(S)-3-hydroxy-3-methylglutaryl-CoA degradation in Diaporthe ampelina

Class: Metabolic intermediate metabolism. Proteins placed by automatic annotation (unreviewed entries).

Sub-pathway: acetoacetate from (S)-3-hydroxy-3-methylglutaryl-CoA
Step 1 of 1: hydroxymethylglutaryl-CoA lyase (EC 4.1.3.4). Genes: UCDDA912_g07249 (A0A0G2FDZ8)
  (3S)-3-hydroxy-3-methylglutaryl-CoA = acetoacetate + acetyl-CoA [RHEA:24404]
